Organism: Paraburkholderia lacunae. Proteins placed by automatic annotation (unreviewed entries).

Other members. Genes: DLM46_32650 (A0A370MZ08), DLM46_27625 (A0A370N228)

Pathway: nitrate reduction (assimilation) (nitrogen metabolism) in Paraburkholderia lacunae.
